S-adenosylmethioninamine biosynthesis in Hordeum vulgare subsp. vulgare

Class: Amine and polyamine biosynthesis. Proteins placed by automatic annotation (unreviewed entries).

Sub-pathway: S-adenosylmethioninamine from S-adenosyl-L-methionine
Step 1 of 1: adenosylmethionine decarboxylase (EC 4.1.1.50). Genes: F2DNX4, F2DYM7, LOC123427133 (M0YGP1)
  S-adenosyl-L-methionine + H(+) = S-adenosyl 3-(methylsulfanyl)propylamine + CO2 [RHEA:15981]

Not placed at a step:
Other members. Genes: HORVU.MOREX.r3.5HG0482470 (A0A8I6XQN4), LOC123401125 (A0A8I7BBZ9)
